L-homocysteine biosynthesis in Paludifilum halophilum

Class: Amino-acid biosynthesis. Proteins placed by automatic annotation (unreviewed entries).

Sub-pathway: L-homocysteine from S-adenosyl-L-homocysteine
Step 1 of 1: adenosylhomocysteinase (EC 3.13.2.1). Genes: ahcY (CHM34_10375, A0A235B6B1)
  S-adenosyl-L-homocysteine + H2O = L-homocysteine + adenosine [RHEA:21708]
